Pathway: Glutathione metabolism - Rhodococcus gordoniae
KEGG pathway rgor00480
Organism: Rhodococcus gordoniae (Prokaryotes > Bacteria > Actinomycetota > Rhodococcus)
Genes are placed on KEGG's reference pathway by orthology. The organism may not use every step.
Class: Metabolism > Metabolism of other amino acids

[Reactions]
* L-Glutamate => gamma-L-Glutamyl-L-cysteine. ATP + L-Glutamate + L-Cysteine <=> ADP + Orthophosphate + gamma-L-Glutamyl-L-cysteine (R00894, EC 6.3.2.2). Catalysed by glutamate---cysteine ligase: egtA (NMQ04_04965); glutamate---cysteine ligase / carboxylate-amine ligase: NMQ04_08000, NMQ04_12540, NMQ04_16755.
* 5-Oxoproline => L-Glutamate. ATP + 5-Oxoproline + 2 H2O <=> ADP + Orthophosphate + L-Glutamate (R00251, EC 3.5.2.9). Catalysed by 5-oxoprolinase (ATP-hydrolysing) subunit A: NMQ04_02395.
* Glutathione => Glutathione disulfide. Hydrogen peroxide + 2 Glutathione <=> Glutathione disulfide + 2 H2O (R00274, EC 1.11.1.9). Catalysed by glutathione peroxidase: NMQ04_03275, NMQ04_11210.
* Glutathione => Cys-Gly + L-Glutamate. Glutathione + H2O <=> Cys-Gly + L-Glutamate (R00494, EC 3.4.19.13). Catalysed by gamma-glutamyltranspeptidase / glutathione hydrolase: NMQ04_01600, ggt (NMQ04_15575).
* Cys-Gly => Glycine + L-Cysteine. Cys-Gly + H2O <=> L-Cysteine + Glycine (R00899, EC 3.4.11.1, 3.4.11.2). Catalysed by leucyl aminopeptidase: NMQ04_12915; aminopeptidase N: pepN (NMQ04_07950), pepN (NMQ04_10935).
* Glutathione + L-Amino acid => (5-L-Glutamyl)-L-amino acid + Cys-Gly. Glutathione + L-Amino acid <=> Cys-Gly + (5-L-Glutamyl)-L-amino acid (R01262, EC 2.3.2.2). Catalysed by gamma-glutamyltranspeptidase / glutathione hydrolase: NMQ04_01600, ggt.
* R-S-Glutathione => R-S-Cysteinylglycine + L-Glutamate. R-S-Glutathione + H2O <=> R-S-Cysteinylglycine + L-Glutamate (R03916, EC 2.3.2.2). Catalysed by gamma-glutamyltranspeptidase / glutathione hydrolase: NMQ04_01600, ggt.
* R-S-Cysteinylglycine => S-Substituted L-cysteine + Glycine. R-S-Cysteinylglycine + H2O <=> S-Substituted L-cysteine + Glycine (R04951, EC 3.4.11.1, 3.4.11.2). Catalysed by leucyl aminopeptidase: NMQ04_12915; aminopeptidase N: pepN.
* NADP+ => NADPH. Isocitrate + NADP+ <=> 2-Oxoglutarate + CO2 + NADPH + H+ (R00267, EC 1.1.1.42). Catalysed by isocitrate dehydrogenase: NMQ04_14845, NMQ04_21860.
* NADP+ => NADPH. 6-Phospho-D-gluconate + NADP+ <=> D-Ribulose 5-phosphate + CO2 + NADPH + H+ (R01528, EC 1.1.1.44). Catalysed by 6-phosphogluconate dehydrogenase: gndA (NMQ04_11470).
* NADP+ => NADPH. beta-D-Glucose 6-phosphate + NADP+ <=> D-Glucono-1,5-lactone 6-phosphate + NADPH + H+ (R02736, EC 1.1.1.363, 1.1.1.49). Catalysed by glucose-6-phosphate 1-dehydrogenase: zwf (NMQ04_09875).
* Putrescine => Spermidine. S-Adenosylmethioninamine + Putrescine <=> 5'-Methylthioadenosine + Spermidine (R01920, EC 2.5.1.16). Catalysed by spermidine synthase: NMQ04_13190.
* Cadaverine => Aminopropylcadaverine. S-Adenosylmethioninamine + Cadaverine <=> 5'-Methylthioadenosine + Aminopropylcadaverine (R08359, EC 2.5.1.16). Catalysed by spermidine synthase: NMQ04_13190.
